7,8-dihydroneopterin triphosphate biosynthesis in Linnemannia elongata AG-77

Class: Cofactor biosynthesis. Proteins placed by automatic annotation (unreviewed entries).

Other members. Genes: K457DRAFT_898199 (A0A197KBJ2), K457DRAFT_132952 (A0A197KFC3), K457DRAFT_132382 (A0A197KH57)
